Organism: Panicum hallii
Source: MapMan bin assignment (PLAZA 5.0)

Genes assigned to this bin (1):
- Pahal.1G262800

MapMan bin: RNA processing > RNA surveillance > exosome complex > EXO9 core complex > component RRP45
Identifier: 16.4.1.1.5
Parent bin: RNA processing > RNA surveillance > exosome complex > EXO9 core complex
